One subsystem of Gut microbiome atlas model msp_1527, a genome-scale metabolic model of unclassified Lachnospiraceae (metagenomic species pangenome msp_1527): 4 reactions.
The model file names no subsystems; reactions are grouped by the subsystem or pathway that their identifiers have in BiGG, VMH, KEGG or MetaCyc, so a group may be only a fragment of its pathway.

1. Isocitrate:NADP+ oxidoreductase (decarboxylating), EC 1.1.1.42
   NADP + Isocitrate => NADPH + CO2 + 2-Oxoglutarate  (cytosol)

2. glutathione hydralase (periplasmic), EC 2.3.2.2, 3.4.11.4
   H2O + GSH <=> L-Glutamate + Cys-Gly  (cytosol)

3. membrane alanyl aminopeptidase, EC 3.4.11.2, 3.4.11.1, 3.4.11.23, 3.4.13.3
   H2O + Cys-Gly <=> Glycine + L-Cysteine  (cytosol)

4. S-adenosylmethioninamine:cadaverine 3-aminopropyltransferase, EC 2.5.1.16
   S-Adenosylmethioninamine + Cadaverine => H+ + 5-Methylthioadenosine + Aminopropylcadaverine  (cytosol)

Subsystem: Glutathione metabolism